One subsystem of EMBL GEMs Stenotrophomonas koreensis DSM 17805, a genome-scale metabolic model of Stenotrophomonas koreensis DSM 17805: 10 reactions and 1 gene.
The model file names no subsystems; reactions are grouped by the subsystem or pathway that their identifiers have in BiGG, VMH, KEGG or MetaCyc, so a group may be only a fragment of its pathway.

1. 3 Hydroxyacyl ACPCoA Transacylase
   (R)-3-Hydroxydecanoyl-[acyl-carrier protein] + CoA <=> Acyl carrier protein + (R)-Hydroxydecanoyl-CoA  (cytosol)

2. 3 Hydroxyacyl ACPCoA Transacylase
   (R)-3-Hydroxydodecanoyl-[acyl-carrier protein] + CoA <=> Acyl carrier protein + (R)-3-Hydroxydodecanoyl-CoA  (cytosol)

3. 3 Hydroxyacyl ACPCoA Transacylase
   (R)-3-Hydroxytetradecanoyl-[acyl-carrier protein] + CoA <=> Acyl carrier protein + (R)-3-hydroxytetradecanoyl-coa  (cytosol)

4. 3 Hydroxyacyl ACPCoA Transacylase
   (R)-3-Hydroxyhexanoyl-[acyl-carrier protein] + CoA <=> Acyl carrier protein + (R)-Hydroxyhexanoyl-CoA  (cytosol)

5. 3 Hydroxyacyl ACPCoA Transacylase
   (R)-3-Hydroxyoctanoyl-[acyl-carrier protein] + CoA <=> Acyl carrier protein + (R)-Hydroxyoctanoyl-CoA  (cytosol)

6. 3R  3 Hydroxyacyl CoANADP oxidoreductase, EC 1.1.1.36
   3-Oxooctanoyl-CoA + H+ + NADPH <=> NADP+ + (R)-Hydroxyoctanoyl-CoA  (cytosol)
   Genes: WP_057666332.1

7. 3R  3 Hydroxyacyl CoANADP oxidoreductase, EC 1.1.1.36
   3-Oxohexanoyl-CoA + H+ + NADPH <=> NADP+ + (R)-Hydroxyhexanoyl-CoA  (cytosol)
   Genes: WP_057666332.1

8. 3R  3 Hydroxyacyl CoANADP oxidoreductase, EC 1.1.1.36
   3-Oxotetradecanoyl-CoA + H+ + NADPH <=> NADP+ + (R)-3-hydroxytetradecanoyl-coa  (cytosol)
   Genes: WP_057666332.1

9. R  Hydroxyacyl CoANADP oxidoreductase
   3-Oxododecanoyl-CoA + H+ + NADPH <=> NADP+ + (R)-3-Hydroxydodecanoyl-CoA  (cytosol)
   Genes: WP_057666332.1

10. 3R  3 Hydroxyacyl CoANADP oxidoreductase, EC 1.1.1.36
   3-Oxodecanoyl-CoA + H+ + NADPH <=> NADP+ + (R)-Hydroxydecanoyl-CoA  (cytosol)
   Genes: WP_057666332.1

Subsystem: PHAs Metabolism